Organism: Taenia asiatica. Proteins placed by automatic annotation (unreviewed entries).

Sub-pathway: 5-amino-1-(5-phospho-D-ribosyl)imidazole-4-carboxamide from 5-amino-1-(5-phospho-D-ribosyl)imidazole-4-carboxylate
Step 2 of 2: adenylosuccinate lyase (EC 4.3.2.2). Genes: TASK_LOCUS474 (A0A158R6L7)
  N(6)-(1,2-dicarboxyethyl)-AMP = fumarate + AMP [RHEA:16853]
  (2S)-2-[5-amino-1-(5-phospho-beta-D-ribosyl)imidazole-4-carboxamido]succinate = 5-amino-1-(5-phospho-beta-D-ribosyl)imidazole-4-carboxamide + fumarate [RHEA:23920]

Pathway: IMP biosynthesis via de novo pathway (purine metabolism) in Taenia asiatica.
